Pathway: Inositol phosphate metabolism - Rhizorhabdus wittichii RW1
KEGG pathway swi00562
Organism: Rhizorhabdus wittichii RW1 (Prokaryotes > Bacteria > Alphaproteobacteria > Rhizorhabdus)
The steps and any description are KEGG's general ones. This genome's genes are matched to them by orthology.
Class: Metabolism > Carbohydrate metabolism

Reactions:
* 1D-myo-Inositol 3-phosphate => myo-Inositol. 1D-myo-Inositol 3-phosphate + H2O <=> myo-Inositol + Orthophosphate (R01187, EC 3.1.3.25). Catalysed by myo-inositol-1(or 4)-monophosphatase: Swit_2360, Swit_2981.
* Inositol 1-phosphate => myo-Inositol. Inositol 1-phosphate + H2O <=> myo-Inositol + Orthophosphate (R01185, EC 3.1.3.25). Catalysed by myo-inositol-1(or 4)-monophosphatase: Swit_2360, Swit_2981.
* 3-Oxopropanoate => Acetyl-CoA. 3-Oxopropanoate + CoA + NAD+ <=> Acetyl-CoA + CO2 + NADH + H+ (R00705, EC 1.2.1.18, 1.2.1.27). Catalysed by malonate-semialdehyde dehydrogenase (acetylating) / methylmalonate-semialdehyde dehydrogenase: Swit_0652, Swit_4138, Swit_5017.
* 3-Oxopropanoate => Acetyl-CoA. 3-Oxopropanoate + CoA + NADP+ <=> Acetyl-CoA + CO2 + NADPH + H+ (R00706, EC 1.2.1.18). Catalysed by malonate-semialdehyde dehydrogenase (acetylating) / methylmalonate-semialdehyde dehydrogenase: Swit_0652, Swit_4138, Swit_5017.
* Glycerone phosphate => D-Glyceraldehyde 3-phosphate. D-Glyceraldehyde 3-phosphate <=> Glycerone phosphate (R01015, EC 5.3.1.1). Catalysed by triosephosphate isomerase (TIM): Swit_2350.
* myo-Inositol 4-phosphate => myo-Inositol. myo-Inositol 4-phosphate + H2O <=> myo-Inositol + Orthophosphate (R01186, EC 3.1.3.25). Catalysed by myo-inositol-1(or 4)-monophosphatase: Swit_2360, Swit_2981.
* Phytic acid => D-myo-Inositol 1,2,4,5,6-pentakisphosphate. Phytic acid + H2O <=> D-myo-Inositol 1,2,4,5,6-pentakisphosphate + Orthophosphate (R03371, EC 3.1.3.8). Catalysed by 3-phytase: Swit_0531.

Compounds on the reference map, across all species:
Acetyl-CoA; D-Glucose 6-phosphate; Glycerone phosphate; D-Glyceraldehyde 3-phosphate; myo-Inositol; D-Glucuronate; 3-Oxopropanoate; D-Tagaturonate; 1,2-Diacyl-sn-glycerol; 2,4,6/3,5-Pentahydroxycyclohexanone; Inositol 1-phosphate; 1-Phosphatidyl-D-myo-inositol; Phytic acid; 1D-myo-Inositol 1,4-bisphosphate; 1D-myo-Inositol 1,3,4-trisphosphate; D-myo-Inositol 1,4,5-trisphosphate; 1D-myo-Inositol 1,3,4,5-tetrakisphosphate; 1-Phosphatidyl-1D-myo-inositol 4-phosphate; 1D-myo-Inositol 1,3,4,5,6-pentakisphosphate; myo-Inositol 4-phosphate; D-Bornesitol; L-Bornesitol; 1D-myo-Inositol 3-phosphate; D-myo-Inositol 1,3-bisphosphate; D-myo-Inositol 3,4-bisphosphate; 3D-3,5/4-Trihydroxycyclohexane-1,2-dione; 1D-myo-Inositol 1,3,4,6-tetrakisphosphate; 1D-myo-Inositol 3,4,5,6-tetrakisphosphate; 1-Phosphatidyl-1D-myo-inositol 3-phosphate; D-myo-Inositol 1,2,4,5,6-pentakisphosphate; Inositol 1,2,3,5,6-pentakisphosphate; 1-Phosphatidyl-D-myo-inositol 4,5-bisphosphate; Phosphatidylinositol-3,4,5-trisphosphate; scyllo-Inositol; 2-Deoxy-5-keto-D-gluconic acid; 2-Deoxy-5-keto-D-gluconic acid 6-phosphate; 1-Phosphatidyl-1D-myo-inositol 3,4-bisphosphate; 1D-myo-Inositol 1,4,5,6-tetrakisphosphate; 1-Phosphatidyl-1D-myo-inositol 3,5-bisphosphate; 1-Phosphatidyl-1D-myo-inositol 5-phosphate; 5-Deoxy-D-glucuronate; CDP-1L-myo-inositol; Bis(1L-myo-inositol)-3,1'-phosphate 1-phosphate; 1D-chiro-Inositol; 1-Keto-D-chiro-inositol; 3-Dehydro-scyllo-inosose; 5-Dehydro-L-gluconate

Related pathways:
* Glycolysis / Gluconeogenesis; Citrate cycle (TCA cycle); Pentose and glucuronate interconversions; Glycerophospholipid metabolism
